Organism: Physcomitrium patens
Source: MapMan bin assignment (PLAZA 5.0)

Genes assigned to this bin (5):
LOC112282394, LOC112277372, LOC112286576, LOC112272704, LOC112282703

MapMan bin: Lipid metabolism > lipid degradation > phospholipase activities > phospholipase A1 activities > phosphatidylglycerol lipase (PLIP1)
Identifier: 5.7.2.1.3
Parent bin: Lipid metabolism > lipid degradation > phospholipase activities > phospholipase A1 activities
